Organism: Ceratophyllum demersum
Source: MapMan bin assignment (PLAZA 5.0)

Genes assigned to this bin (1):
- CDE05G3445

MapMan bin: DNA damage response > base excision repair (BER) > uracil repair DNA glycosylase (UNG)
Identifier: 14.5.9
Parent bin: DNA damage response > base excision repair (BER)
